RNA processing > pre-mRNA splicing > U2-type-intron-specific major spliceosome > U2 small nuclear ribonucleoprotein particle (snRNP) > U2AF pre-RNA splicing auxiliary factor heterodimer
Allium sativum, MapMan bin assignment (PLAZA 5.0)

Identifier: 16.2.1.2.11
Parent bin: RNA processing > pre-mRNA splicing > U2-type-intron-specific major spliceosome > U2 small nuclear ribonucleoprotein particle (snRNP)
Child terms with annotated genes: RNA processing > pre-mRNA splicing > U2-type-intron-specific major spliceosome > U2 small nuclear ribonucleoprotein particle (snRNP) > U2AF pre-RNA splicing auxiliary factor heterodimer > small subunit U2AF1/U2AF35 (4); RNA processing > pre-mRNA splicing > U2-type-intron-specific major spliceosome > U2 small nuclear ribonucleoprotein particle (snRNP) > U2AF pre-RNA splicing auxiliary factor heterodimer > large subunit U2AF2/U2AF65 (4)

RNA processing > pre-mRNA splicing > U2-type-intron-specific major spliceosome > U2 small nuclear ribonucleoprotein particle (snRNP) > U2AF pre-RNA splicing auxiliary factor heterodimer > small subunit U2AF1/U2AF35 (4):
- Asa3G03995
- Asa5G04777
- Asa7G06891
- Asa8G06274

RNA processing > pre-mRNA splicing > U2-type-intron-specific major spliceosome > U2 small nuclear ribonucleoprotein particle (snRNP) > U2AF pre-RNA splicing auxiliary factor heterodimer > large subunit U2AF2/U2AF65 (4):
Asa0G04840, Asa2G01738, Asa5G02306, Asa4G03686
